Pathway: Teichoic acid biosynthesis - Nosocomiicoccus ampullae
KEGG pathway namp00552
Organism: Nosocomiicoccus ampullae (Prokaryotes > Bacteria > Bacilli > Nosocomiicoccus)
The steps and any description are KEGG's general ones. This genome's genes are matched to them by orthology.
Class: Metabolism > Glycan biosynthesis and metabolism

Teichoic acids (TAs) are a class of cell surface glycopolymers found in the cell wall of Gram-positive bacteria. They are anionic polymers consisting of glycerol phosphate (GroP) or ribitol phosphate (RboP) repeat units linked by phosphodiester bonds. There are two types of teichoic acids: wall teichoic acid (WTA), which is attached to peptidoglycan by a disaccharide linkage unit, and lipoteichoic acid (LTA), which is attached to the plasma membrane by the Glc-DAG anchor. The repat units of both WTA and LTA may further be modified by glycosyl residues and/or D-alanine esters, generating structural variations.

## Reactions
  di-trans,poly-cis-Undecaprenyl diphosphate => di-trans,poly-cis-Undecaprenyl phosphate. di-trans,poly-cis-Undecaprenyl diphosphate + H2O <=> di-trans,poly-cis-Undecaprenyl phosphate + Orthophosphate (R05627, EC 3.6.1.27). Catalysed by undecaprenyl-diphosphatase: KPF49_01865; undecaprenyl-diphosphatase: KPF49_04410.
  UDP-N-acetyl-D-glucosamine + di-trans,poly-cis-Undecaprenyl phosphate => N-Acetyl-alpha-D-glucosaminyl-diphospho-ditrans,octacis-undecaprenol. UDP-N-acetyl-D-glucosamine + di-trans,poly-cis-Undecaprenyl phosphate <=> N-Acetyl-alpha-D-glucosaminyl-diphospho-ditrans,octacis-undecaprenol + UMP (R12859, EC 2.7.8.33). Catalysed by UDP-GlcNAc:undecaprenyl-phosphate/decaprenyl-phosphate GlcNAc-1-phosphate transferase: KPF49_01275.
  N-Acetyl-alpha-D-glucosaminyl-diphospho-ditrans,octacis-undecaprenol + UDP-N-acetyl-D-mannosamine => N-Acetyl-beta-D-mannosaminyl-(1->4)-N-acetyl-alpha-D-glucosaminyl-diphospho-ditrans,octacis-undecaprenol. UDP-N-acetyl-D-mannosamine + N-Acetyl-alpha-D-glucosaminyl-diphospho-ditrans,octacis-undecaprenol <=> N-Acetyl-beta-D-mannosaminyl-(1->4)-N-acetyl-alpha-D-glucosaminyl-diphospho-ditrans,octacis-undecaprenol + UDP (R06129, EC 2.4.1.187). Catalysed by N-acetylglucosaminyldiphosphoundecaprenol N-acetyl-beta-D-mannosaminyltransferase: KPF49_02085.
  N-Acetyl-beta-D-mannosaminyl-(1->4)-N-acetyl-alpha-D-glucosaminyl-diphospho-ditrans,octacis-undecaprenol + CDP-glycerol => 4-O-[(2R)-1-Glycerophospho]-N-acetyl-beta-D-mannosaminyl-(1->4)-N-acetyl-alpha-D-glucosaminyl-diphospho-ditrans,octacis-undecaprenol. CDP-glycerol + N-Acetyl-beta-D-mannosaminyl-(1->4)-N-acetyl-alpha-D-glucosaminyl-diphospho-ditrans,octacis-undecaprenol <=> CMP + 4-O-[(2R)-1-Glycerophospho]-N-acetyl-beta-D-mannosaminyl-(1->4)-N-acetyl-alpha-D-glucosaminyl-diphospho-ditrans,octacis-undecaprenol (R12860, EC 2.7.8.44). Catalysed by teichoic acid glycerol-phosphate primase: KPF49_02125.
  CDP-glycerol + 4-O-[(2R)-1-Glycerophospho]-N-acetyl-beta-D-mannosaminyl-(1->4)-N-acetyl-alpha-D-glucosaminyl-diphospho-ditrans,octacis-undecaprenol => PolyGroP-WTA. n CDP-glycerol + 4-O-[(2R)-1-Glycerophospho]-N-acetyl-beta-D-mannosaminyl-(1->4)-N-acetyl-alpha-D-glucosaminyl-diphospho-ditrans,octacis-undecaprenol <=> n CMP + PolyGroP-WTA (R12861, EC 2.7.8.12). Catalysed by CDP-glycerol glycerophosphotransferase: KPF49_02160.

## Other genes on the map
  KPF49_01440: LCP family protein [K01005; EC 2.7.8.-]
  KPF49_02120: LCP family protein [K01005; EC 2.7.8.-]
  KPF49_07070: LCP family protein [K01005; EC 2.7.8.-]
